Organism: Candidatus Competibacter denitrificans Run_A_D11. Proteins placed by automatic annotation (unreviewed entries).

Member: apolipoprotein N-acyltransferase (EC 2.3.1.269). Genes: lnt (BN873_100069, W6M0Z3)
  N-terminal S-1,2-diacyl-sn-glyceryl-L-cysteinyl-[lipoprotein] + a glycerophospholipid = N-acyl-S-1,2-diacyl-sn-glyceryl-L-cysteinyl-[lipoprotein] + a 2-acyl-sn-glycero-3-phospholipid + H(+) [RHEA:48228]

Pathway: lipoprotein biosynthesis (N-acyl transfer) (protein modification) in Candidatus Competibacter denitrificans Run_A_D11.
